# Ciclev10008690m.g targets

Organism: Citrus clementina
Source: PlantRegMap
Method: promoter scan with the factor's binding motif, no further support

Genes with the motif in their promoter (299):
Ciclev10000180m.g, Ciclev10000365m.g, Ciclev10000481m.g, Ciclev10000554m.g, Ciclev10000562m.g, Ciclev10000604m.g, Ciclev10000654m.g, Ciclev10000849m.g, Ciclev10001096m.g, Ciclev10001158m.g, Ciclev10001436m.g, Ciclev10002267m.g, Ciclev10002449m.g, Ciclev10002755m.g, Ciclev10002801m.g, Ciclev10002843m.g, Ciclev10003014m.g, Ciclev10003044m.g, Ciclev10003241m.g, Ciclev10003406m.g, Ciclev10003425m.g, Ciclev10003644m.g, Ciclev10003670m.g, Ciclev10003686m.g, Ciclev10003779m.g,
Ciclev10003805m.g, Ciclev10003808m.g, Ciclev10004066m.g, Ciclev10004092m.g, Ciclev10004158m.g, Ciclev10004313m.g, Ciclev10004939m.g, Ciclev10005039m.g, Ciclev10005088m.g, Ciclev10005148m.g, Ciclev10005267m.g, Ciclev10005268m.g, Ciclev10005306m.g, Ciclev10005578m.g, Ciclev10005720m.g, Ciclev10006063m.g, Ciclev10006085m.g, Ciclev10006214m.g, Ciclev10006287m.g, Ciclev10006335m.g, Ciclev10006339m.g, Ciclev10006385m.g, Ciclev10006538m.g, Ciclev10006792m.g, Ciclev10006974m.g,
Ciclev10007075m.g, Ciclev10007093m.g, Ciclev10007329m.g, Ciclev10007384m.g, Ciclev10007396m.g, Ciclev10007465m.g, Ciclev10007716m.g, Ciclev10007733m.g, Ciclev10007949m.g, Ciclev10007952m.g, Ciclev10007989m.g, Ciclev10008020m.g, Ciclev10008226m.g, Ciclev10008413m.g, Ciclev10008568m.g, Ciclev10008794m.g, Ciclev10008889m.g, Ciclev10009101m.g, Ciclev10009141m.g, Ciclev10009299m.g, Ciclev10009310m.g, Ciclev10009311m.g, Ciclev10009335m.g, Ciclev10009574m.g, Ciclev10009594m.g,
Ciclev10009595m.g, Ciclev10009944m.g, Ciclev10010072m.g, Ciclev10010186m.g, Ciclev10010333m.g, Ciclev10010412m.g, Ciclev10010499m.g, Ciclev10010500m.g, Ciclev10010522m.g, Ciclev10010560m.g, Ciclev10010762m.g, Ciclev10010779m.g, Ciclev10010804m.g, Ciclev10010842m.g, Ciclev10010845m.g, Ciclev10010904m.g, Ciclev10010995m.g, Ciclev10011139m.g, Ciclev10011374m.g, Ciclev10011418m.g, Ciclev10011739m.g, Ciclev10011764m.g, Ciclev10012200m.g, Ciclev10012311m.g, Ciclev10012372m.g,
Ciclev10012690m.g, Ciclev10012753m.g, Ciclev10012929m.g, Ciclev10013332m.g, Ciclev10013436m.g, Ciclev10013632m.g, Ciclev10013698m.g, Ciclev10013706m.g, Ciclev10013784m.g, Ciclev10013848m.g, Ciclev10014047m.g, Ciclev10014098m.g, Ciclev10014110m.g, Ciclev10014122m.g, Ciclev10014187m.g, Ciclev10014210m.g, Ciclev10014313m.g, Ciclev10014459m.g, Ciclev10014545m.g, Ciclev10014627m.g, Ciclev10014693m.g, Ciclev10014734m.g, Ciclev10015044m.g, Ciclev10015083m.g, Ciclev10015267m.g,
Ciclev10015541m.g, Ciclev10015755m.g, Ciclev10016076m.g, Ciclev10016425m.g, Ciclev10016492m.g, Ciclev10016529m.g, Ciclev10016721m.g, Ciclev10016732m.g, Ciclev10016835m.g, Ciclev10016840m.g, Ciclev10017453m.g, Ciclev10017543m.g, Ciclev10017627m.g, Ciclev10017633m.g, Ciclev10017865m.g, Ciclev10017921m.g, Ciclev10017973m.g, Ciclev10018018m.g, Ciclev10018183m.g, Ciclev10018206m.g, Ciclev10018343m.g, Ciclev10018388m.g, Ciclev10018428m.g, Ciclev10018495m.g, Ciclev10018497m.g,
Ciclev10018511m.g, Ciclev10018686m.g, Ciclev10018998m.g, Ciclev10019100m.g, Ciclev10019102m.g, Ciclev10019287m.g, Ciclev10019299m.g, Ciclev10019411m.g, Ciclev10019418m.g, Ciclev10019446m.g, Ciclev10019453m.g, Ciclev10019589m.g, Ciclev10019655m.g, Ciclev10019658m.g, Ciclev10019888m.g, Ciclev10019893m.g, Ciclev10019938m.g, Ciclev10020040m.g, Ciclev10020054m.g, Ciclev10020429m.g, Ciclev10020464m.g, Ciclev10020518m.g, Ciclev10020602m.g, Ciclev10020618m.g, Ciclev10020857m.g,
Ciclev10020896m.g, Ciclev10021056m.g, Ciclev10021328m.g, Ciclev10021349m.g, Ciclev10021423m.g, Ciclev10021605m.g, Ciclev10021858m.g, Ciclev10022036m.g, Ciclev10022079m.g, Ciclev10022127m.g, Ciclev10022284m.g, Ciclev10022296m.g, Ciclev10022350m.g, Ciclev10022422m.g, Ciclev10022425m.g, Ciclev10022484m.g, Ciclev10022555m.g, Ciclev10022881m.g, Ciclev10022904m.g, Ciclev10022920m.g, Ciclev10023070m.g, Ciclev10023113m.g, Ciclev10023125m.g, Ciclev10023245m.g, Ciclev10023293m.g,
Ciclev10023320m.g, Ciclev10023330m.g, Ciclev10023369m.g, Ciclev10023401m.g, Ciclev10023402m.g, Ciclev10023465m.g, Ciclev10023571m.g, Ciclev10023572m.g, Ciclev10023581m.g, Ciclev10023645m.g, Ciclev10023707m.g, Ciclev10023962m.g, Ciclev10024124m.g, Ciclev10024269m.g, Ciclev10024382m.g, Ciclev10024408m.g, Ciclev10024441m.g, Ciclev10024479m.g, Ciclev10024818m.g, Ciclev10025075m.g, Ciclev10025100m.g, Ciclev10025112m.g, Ciclev10025290m.g, Ciclev10025320m.g, Ciclev10025392m.g,
Ciclev10026218m.g, Ciclev10026244m.g, Ciclev10026251m.g, Ciclev10026488m.g, Ciclev10026494m.g, Ciclev10026895m.g, Ciclev10026898m.g, Ciclev10026925m.g, Ciclev10026948m.g, Ciclev10027125m.g, Ciclev10027126m.g, Ciclev10027282m.g, Ciclev10027309m.g, Ciclev10027502m.g, Ciclev10027536m.g, Ciclev10027697m.g, Ciclev10027782m.g, Ciclev10027786m.g, Ciclev10027904m.g, Ciclev10028102m.g, Ciclev10028156m.g, Ciclev10028168m.g, Ciclev10028175m.g, Ciclev10028224m.g, Ciclev10028249m.g,
Ciclev10028390m.g, Ciclev10028480m.g, Ciclev10028548m.g, Ciclev10028601m.g, Ciclev10028616m.g, Ciclev10028653m.g, Ciclev10028663m.g, Ciclev10028671m.g, Ciclev10028806m.g, Ciclev10028864m.g, Ciclev10028897m.g, Ciclev10029285m.g, Ciclev10029511m.g, Ciclev10029548m.g, Ciclev10029569m.g, Ciclev10029689m.g, Ciclev10029788m.g, Ciclev10029925m.g, Ciclev10030030m.g, Ciclev10030035m.g, Ciclev10030041m.g, Ciclev10030225m.g, Ciclev10030312m.g, Ciclev10030421m.g, Ciclev10030479m.g,
Ciclev10030488m.g, Ciclev10030684m.g, Ciclev10030981m.g, Ciclev10030996m.g, Ciclev10031549m.g, Ciclev10031673m.g, Ciclev10031693m.g, Ciclev10031766m.g, Ciclev10031867m.g, Ciclev10031891m.g, Ciclev10032216m.g, Ciclev10032334m.g, Ciclev10032936m.g, Ciclev10032978m.g, Ciclev10033015m.g, Ciclev10033061m.g, Ciclev10033129m.g, Ciclev10033140m.g, Ciclev10033190m.g, Ciclev10033402m.g, Ciclev10033435m.g, Ciclev10033455m.g, Ciclev10033473m.g, Ciclev10033941m.g
